# FoxO signaling pathway - Diabrotica virgifera virgifera (western corn rootworm)
KEGG pathway dvv04068
Organism: Diabrotica virgifera virgifera (western corn rootworm) (Eukaryotes > Animals > Insects > Coleoptera)
Genes are placed on KEGG's reference pathway by orthology. The organism may not use every step.
Class: Environmental Information Processing > Signal transduction

The forkhead box O (FOXO) family of transcription factors regulates the expression of genes in cellular physiological events including apoptosis, cell-cycle control, glucose metabolism, oxidative stress resistance, and longevity. A central regulatory mechanism of FOXO proteins is phosphorylation by the serine-threonine kinase Akt/protein kinase B (Akt/PKB), downstream of phosphatidylinositol 3-kinase (PI3K), in response to insulin or several growth factors. Phosphorylation at three conserved residues results in the export of FOXO proteins from the nucleus to the cytoplasm, thereby decreasing expression of FOXO target genes. In contrast, the stress-activated c-Jun N-terminal kinase (JNK) and the energy sensing AMP-activated protein kinase (AMPK), upon oxidative and nutrient stress stimuli phosphorylate and activate FoxOs. Aside from PKB, JNK and AMPK, FOXOs are regulated by multiple players through several post-translational modifications, including phosphorylation, but also acetylation, methylation and ubiquitylation.

[Interactions and regulation (reference wiring, genes placed by orthology)]
* babo activates Smox.
* ADP activates 126880076 [STK11].
* 126880076 [STK11] activates AMPKalpha/alc and 114329470 [FOXO3] by phosphorylation.
* AMPKalpha/alc activates 114329470 [FOXO3] by phosphorylation.
* AMP activates 126880076 [STK11].
* Med/114336235 [SMAD4] activates Smox.
* bsk activates 114329470 [FOXO3] by phosphorylation.
* nmo inhibits 114329470 [FOXO3] by phosphorylation.
* Ilp3 group (Ilp3, 114324239 [INS], 114324240 [INS], 114324241 [INS]) activates 114341705 [INSR]/126881076 [INSR].
* 114341705 [INSR]/126881076 [INSR] activates chico.
* chico activates Pi3K92E/114340898 [PIK3R1_2_3].
* Pi3K92E/114340898 [PIK3R1_2_3] activates Phosphatidylinositol-3,4,5-trisphosphate.
* Phosphatidylinositol-3,4,5-trisphosphate activates Pdk1.
* Pdk1 activates 126889951 [IKBKB] and 114327649 [AKT] by phosphorylation.
* 114327649 [AKT] activates 126889951 [IKBKB] by phosphorylation.
* 114327649 [AKT] inhibits 114329470 [FOXO3] by phosphorylation.
* 126889951 [IKBKB] inhibits 114329470 [FOXO3] by phosphorylation.
* 126889951 [IKBKB] inhibits Pten.
* Pten inhibits Phosphatidylinositol-3,4,5-trisphosphate by dephosphorylation.
* 126887447 [HOMER] indirectly activates Pi3K92E/114340898 [PIK3R1_2_3].
* 114326414 [CSNK1E] activates 114329470 [FOXO3] by phosphorylation.
* 126890511 [P38] activates 114329470 [FOXO3] by phosphorylation.
* 114346552 [CDK2] inhibits 114329470 [FOXO3] by phosphorylation.
* Art1 activates 114329470 [FOXO3] by methylation.
* Usp7 inhibits 114329470 [FOXO3].
* 114329470 [FOXO3] induces expression of 114336051 [CCNB2]/114331259 [CCNB3], 114336720 [CCND2]/126881180 [CCND2], 126878681 [CCNG2], polo/114333398 [PLK4], 126884003 [GADD45]/126884005 [GADD45]/126884006 [GADD45], BNIP3, Atg12, 114332557 [GABARAP], 114326790 [katE] group (114326790 [katE], 114326791 [katE], 126883296 [katE], 126892258 [katE]), Sod2, 114332584 [ATM]/126885081 [ATM], 126883324 [pckA] and 114329274 [FBXO25_32].
* Egfr activates drk.
* drk activates Sos.
* Sos activates Ras85D.
* Ras85D activates 114329356 [BRAF].
* 114329356 [BRAF] activates Dsor1 by phosphorylation.
* Dsor1 activates rl by phosphorylation.
* rl inhibits 114329470 [FOXO3] by phosphorylation.

[Genes]
* babo (126889291): TGF-beta receptor type-1 isoform X1 [K04674; EC 2.7.11.30]
* 114336235: mothers against decapentaplegic homolog 4-like isoform X1 [K04501]
* Med (126878423): mothers against decapentaplegic homolog 4 [K04501]
* Smox (126880470): mothers against decapentaplegic homolog 3 [K23605]
* 126880076: serine/threonine-protein kinase STK11 isoform X1 [K07298; EC 2.7.11.1]
* AMPKalpha (114324379): 5'-AMP-activated protein kinase catalytic subunit alpha-2 [K07198; EC 2.7.11.31]
* alc (114342623): 5'-AMP-activated protein kinase subunit beta-1 isoform X1 [K07199]
* nmo (114332601): serine/threonine-protein kinase NLK isoform X1 [K04468; EC 2.7.11.24]
* Skp2 (114331608): S-phase kinase-associated protein 2 [K03875]
* nej (114342483): CREB-binding protein isoform X1 [K04498; EC 2.3.1.48]
* Sirt1 (126892551): NAD-dependent protein deacetylase sirtuin-1 [K11411; EC 2.3.1.286]
* Usp7 (114332915): ubiquitin carboxyl-terminal hydrolase 7 isoform X1 [K11838; EC 3.4.19.12]
* bsk (114332949): stress-activated protein kinase JNK isoform X1 [K04440; EC 2.7.11.24]
* 114324239: bombyxin F-1-like [K04526]
* 114324240: uncharacterized protein LOC114324240 [K04526]
* 114324241: LIRP-like [K04526]
* Ilp3 (114349182): LIRP [K04526]
* 114341705: insulin-like receptor [K04527; EC 2.7.10.1]
* 126881076: insulin-like growth factor 1 receptor [K04527; EC 2.7.10.1]
* chico (114330008): insulin receptor substrate 1-B isoform X1 [K16172]
* Pi3K92E (114344837): phosphatidylinositol 4,5-bisphosphate 3-kinase catalytic subunit beta isoform [K00922; EC 2.7.1.153]
* 114340898: phosphatidylinositol 3-kinase regulatory subunit alpha-like isoform X1 [K02649]
* Pdk1 (114325167): 3-phosphoinositide-dependent protein kinase 1 isoform X1 [K06276; EC 2.7.11.1]
* 126889951: uncharacterized protein LOC126889951 [K07209; EC 2.7.11.10]
* Pten (114332953): phosphatidylinositol 3,4,5-trisphosphate 3-phosphatase and dual-specificity protein phosphatase PTEN isoform X1 [K01110; EC 3.1.3.16, 3.1.3.48, 3.1.3.67]
* 114327649: RAC serine/threonine-protein kinase [K04456; EC 2.7.11.1]
* 114329470: forkhead box protein O-like isoform X1 [K09408]
* 126887447: homer protein homolog 2 [K15010]
* 114326414: casein kinase I isoform X1 [K08960; EC 2.7.11.1]
* Egfr (126891998): epidermal growth factor receptor [K04361; EC 2.7.10.1]
* drk (126886838): growth factor receptor-bound protein 2 isoform X1 [K04364]
* Sos (114334083): protein son of sevenless isoform X1 [K03099]
* Ras85D (114329337): GTPase HRas [K07827]
* 114329356: raf homolog serine/threonine-protein kinase Raf [K04365; EC 2.7.11.1]
* Dsor1 (114343473): dual specificity mitogen-activated protein kinase kinase dSOR1 isoform X2 [K04368; EC 2.7.12.2]
* rl (114330501): mitogen-activated protein kinase 1 [K04371; EC 2.7.11.24]
* 126890511: mitogen-activated protein kinase p38b-like [K04441; EC 2.7.11.24]
* 114346552: cyclin-dependent kinase 2 [K02206; EC 2.7.11.22]
* Art1 (114326873): protein arginine N-methyltransferase 1 [K11434; EC 2.1.1.319]
* 126885245: forkhead box protein fkh-2-like [K09385]
* 126885251: forkhead box protein fkh-2-like [K09385]
* Slp (126885253): fork head domain transcription factor slp2-like [K09385]
* 114336051: G2/mitotic-specific cyclin-B2 [K21770]
* 114331259: G2/mitotic-specific cyclin-B3 isoform X1 [K21771]
* 114336720: G1/S-specific cyclin-D2-like [K10151]
* 126881180: G1/S-specific cyclin-D3-like [K10151]
* 126878681: cyclin G [K10146]
* polo (126880163): serine/threonine-protein kinase polo [K06631; EC 2.7.11.21]
* 114333398: serine/threonine-protein kinase PLK4 [K08863; EC 2.7.11.21]
* 126884003: growth arrest and DNA damage-inducible protein GADD45 gamma-like [K04402]
* 126884005: growth arrest and DNA damage-inducible protein GADD45 gamma-like [K04402]
* 126884006: growth arrest and DNA damage-inducible protein GADD45 gamma-like [K04402]
* BNIP3 (114329558): BCL2/adenovirus E1B 19 kDa protein-interacting protein 3-like isoform X1 [K15464]
* Atg12 (114331155): autophagy protein 12-like [K08336]
* 114332557: gamma-aminobutyric acid receptor-associated protein [K08341]
* 114326790: catalase-like [K03781; EC 1.11.1.6]
* 114326791: catalase-like [K03781; EC 1.11.1.6]
* 126883296: catalase-like [K03781; EC 1.11.1.6]
* 126892258: catalase isoform X1 [K03781; EC 1.11.1.6]
* Sod2 (126881930): superoxide dismutase [Mn] 1, mitochondrial [K04564; EC 1.15.1.1]
* 114332584: serine-protein kinase ATM-like [K04728; EC 2.7.11.1]
* 126885081: serine-protein kinase ATM-like [K04728; EC 2.7.11.1]
* 126883324: phosphoenolpyruvate carboxykinase [GTP]-like isoform X1 [K01596; EC 4.1.1.32]
* 114329274: F-box only protein 25 [K10305]
* SNF4Agamma (114327576): 5'-AMP-activated protein kinase subunit gamma-2 isoform X1
